Nitric oxide reduction in Vibrio genomosp. F6 str. FF-238

Class: Nitrogen metabolism. Proteins placed by automatic annotation (unreviewed entries).

Other members. Genes: norV (A130_03055, A0A1E5D4L2)
